# SELENOP
Organism: Macaca mulatta

Receptors in cell-cell communication lists:
LRP5: listed by ConnectomeDB2025; inferred from the human pair; PMID 37166989
LRP6: listed by ConnectomeDB2025; inferred from the human pair; PMID 37166989
LRP8: listed by ConnectomeDB2025; inferred from the human pair; PMID 37435859